Organism: Paenibacillus pectinilyticus. Proteins placed by automatic annotation (unreviewed entries).

Sub-pathway: L-glutamate from L-proline
Step 1 of 2: proline dehydrogenase (EC 1.5.5.2). Genes: A8709_16270 (A0A1C1A551)
  L-proline + a quinone = (S)-1-pyrroline-5-carboxylate + a quinol + H(+) [RHEA:23784]

Pathway: L-proline degradation into L-glutamate (amino-acid degradation) in Paenibacillus pectinilyticus.
